Mettl15
Organism: Mus musculus (translated from human by orthology)
Evidence: text mining, prediction, high-throughput screens or automatic expansion of pathway diagrams; not curated as such by hand
Identifier: Q9DCL4
Protein name: 12S rRNA N(4)-cytidine methyltransferase METTL15

Text-mined or predicted regulation:
Transcription factors without a cited paper, each regulates transcription of Mettl15: Ctcf, Egr1, Ets1, Fos, Foxa1, Gata3, Hnf4a, Mitf, Prdm14, Runx1, Sox2, Stat1, Tal1, Tfap2c, Tp53 [PAZAR, DoRothEA confidence D]; E2f4, Foxm1, Kmt2a, Six5, Zbtb11 [ReMap, DoRothEA confidence D]; Gata2 [JASPAR, PAZAR, DoRothEA confidence C]